A KEGG organism pathway
Organism: Candidatus Phytoplasma ziziphi (Prokaryotes > Bacteria > Mycoplasmatota > Phytoplasma)
The steps and any description are KEGG's general ones. This genome's genes are matched to them by orthology.

Interactions and regulation (reference wiring, genes placed by orthology):
  Spermidine/Putrescine is linked to the complex of CWO85_02470 [potA] + CWO85_02465 [potB] + CWO85_02460 [potC] + CWO85_02455 [potD] (relation type not given).
  Maltose/Maltodextrin is linked to CWO85_01630 [msmX] (relation type not given).
  Galactose oligosaccharide/Cyclomaltodextrin/Maltodextrin is linked to CWO85_01630 [msmX] (relation type not given).
  Melibiose/Raffinose/Isomaltotriose is linked to CWO85_01630 [msmX] (relation type not given).
  Mannitol/D-Sorbitol is linked to CWO85_01630 [msmX] (relation type not given).
  D-Methionine is linked to the complex of CWO85_02835 [metN] + CWO85_02845 [metI] + CWO85_02840 [metQ] (relation type not given).
  Sucrose/Maltose/alpha,alpha-Trehalose is linked to CWO85_01630 [msmX] (relation type not given).
  Oligopeptide is linked to CWO85_00630 [oppA] (relation type not given).
  Cellobiose is linked to CWO85_01630 [msmX] (relation type not given).
  alpha-1,5-L-Arabinobiose/alpha-1,5-L-Arabinotriose/alpha-1,5-L-Arabinotetraose is linked to CWO85_01630 [msmX] (relation type not given).
  Chitobiose is linked to CWO85_01630 [msmX] (relation type not given).
  D-Glucose/D-Mannose is linked to CWO85_01630 [msmX] (relation type not given).
  Zinc cation/Manganese/Fe2+ is linked to the complex of CWO85_00455 [troB] + CWO85_00445 [troD] + CWO85_00450 [troC] + CWO85_00460 [troA] (relation type not given).
  Biotin is linked to CWO85_00010 [ecfA1] (relation type not given).

Genes:
  CWO85_02455: spermidine/putrescine ABC transporter substrate-binding protein [K11069]
  CWO85_02460: ABC transporter permease [K11070]
  CWO85_02465: spermidine/putrescine ABC transporter permease [K11071]
  CWO85_02470: spermidine/putrescine ABC transporter ATP-binding protein [K11072; EC 7.6.2.11]
  CWO85_01630: ABC transporter ATP-binding protein [K10112; EC 7.5.2.-]
  CWO85_02840: hypothetical protein [K02073]
  CWO85_02845: ABC transporter permease [K02072]
  CWO85_02835: ABC transporter ATP-binding protein [K02071]
  CWO85_00630: hypothetical protein [K15580]
  CWO85_00460: zinc ABC transporter substrate-binding protein [K11707]
  CWO85_00450: zinc ABC transporter permease [K11708]
  CWO85_00445: metal ABC transporter permease [K11709]
  CWO85_00455: peptide transporter [K11710; EC 7.2.2.5]
  CWO85_00010: energy-coupling factor transporter ATPase [K16786; EC 7.-.-.-]
  CWO85_00615: ABC transporter ATP-binding protein [K18887]
  CWO85_00620: multidrug ABC transporter permease [K18888]

The pathway described above: ABC transporters - Candidatus Phytoplasma ziziphi
KEGG pathway pzi02010
Class: Environmental Information Processing > Membrane transport
